Glycerophospholipid metabolism in Hymenobacter amundsenii

Class: Membrane lipid metabolism. Proteins placed by automatic annotation (unreviewed entries).

Member: glycerol-3-phosphate dehydrogenase [NAD(P)(+)] (EC 1.1.1.94); glycerol-3-phosphate dehydrogenase (NAD(+)) (EC 1.1.1.8). Genes: gpsA (CDA63_06030, A0A246FMR4)
  sn-glycerol 3-phosphate + NAD(+) = dihydroxyacetone phosphate + NADH + H(+) [RHEA:11092]
  sn-glycerol 3-phosphate + NADP(+) = dihydroxyacetone phosphate + NADPH + H(+) [RHEA:11096]
